# RNA biosynthesis > RNA polymerase II-dependent transcription > transcription initiation > TFIIh basal transcription factor complex > CAK kinase module

Organism: Actinidia chinensis
Source: MapMan bin assignment (PLAZA 5.0)

RNA biosynthesis > RNA polymerase II-dependent transcription > transcription initiation > TFIIh basal transcription factor complex > CAK kinase module > cyclin component (1):
Actinidia03321

RNA biosynthesis > RNA polymerase II-dependent transcription > transcription initiation > TFIIh basal transcription factor complex > CAK kinase module > cyclin-dependent kinase component (1):
Actinidia17118

RNA biosynthesis > RNA polymerase II-dependent transcription > transcription initiation > TFIIh basal transcription factor complex > CAK kinase module > scaffolding component TFB3 (2):
Actinidia26604, Actinidia24370

Identifier: 15.3.3.5.2
Parent bin: RNA biosynthesis > RNA polymerase II-dependent transcription > transcription initiation > TFIIh basal transcription factor complex
Child terms with annotated genes: RNA biosynthesis > RNA polymerase II-dependent transcription > transcription initiation > TFIIh basal transcription factor complex > CAK kinase module > cyclin component (1); RNA biosynthesis > RNA polymerase II-dependent transcription > transcription initiation > TFIIh basal transcription factor complex > CAK kinase module > cyclin-dependent kinase component (1); RNA biosynthesis > RNA polymerase II-dependent transcription > transcription initiation > TFIIh basal transcription factor complex > CAK kinase module > scaffolding component TFB3 (2)
